Membrane Lipid Metabolism in Rhodoluna lacicola MWH Ta8
Subsystem of EMBL GEMs Rhodoluna lacicola MWH Ta8, a genome-scale metabolic model of Rhodoluna lacicola MWH Ta8. It holds 42 reactions and 6 genes.
The model file names no subsystems; reactions are grouped by the subsystem or pathway that their identifiers have in BiGG, VMH, KEGG or MetaCyc, so a group may be only a fragment of its pathway.

1. Acyl-CoA dehydrogenase (octanoyl-CoA) (ACOAD3f), EC 1.3.99.3
   Flavin adenine dinucleotide oxidized + Octanoyl-CoA (n-C8:0CoA) <-> Flavin adenine dinucleotide reduced + Trans-Oct-2-enoyl-CoA  (cytosol)

2. 3-hydroxyacyl-CoA dehydratase (3-hydroxyoctanoyl-CoA) (ECOAH3), EC 4.2.1.74
   (S)-3-Hydroxyoctanoyl-CoA <-> H2O + Trans-Oct-2-enoyl-CoA  (cytosol)
   Genes: WP_038503299.1 or WP_038503307.1

3. Acyl-CoA dehydrogenase (dodecanoyl-CoA) (ACOAD5f), EC 1.3.99.3
   Dodecanoyl-CoA (n-C12:0CoA) + Flavin adenine dinucleotide oxidized -> Trans-Dodec-2-enoyl-CoA + Flavin adenine dinucleotide reduced  (cytosol)

4. 3-hydroxyacyl-CoA dehydratase (3-hydroxydodecanoyl-CoA) (ECOAH5), EC 4.2.1.74
   (S)-3-Hydroxydodecanoyl-CoA <-> Trans-Dodec-2-enoyl-CoA + H2O  (cytosol)
   Genes: WP_038503299.1 or WP_038503307.1

5. 3-cis-2-trans-enoyl-CoA isomerase (CTECOAI6), EC 5.3.3.8
   Tetradecenoyl-CoA (n-C14:1CoA) <-> Trans-Tetradec-2-enoyl-CoA  (cytosol)
   Genes: WP_038503299.1 or WP_038503307.1

6. 3-hydroxyacyl-CoA dehydratase (3-hydroxytetradecanoyl-CoA) (ECOAH6), EC 4.2.1.74
   (S)-3-Hydroxytetradecanoyl-CoA <-> H2O + Trans-Tetradec-2-enoyl-CoA  (cytosol)
   Genes: WP_038503299.1 or WP_038503307.1

7. 3-cis-2-trans-enoyl-CoA isomerase (CTECOAI7), EC 5.3.3.8
   Hexadecenoyl-CoA (n-C16:1CoA) <-> Trans-Hexadec-2-enoyl-CoA  (cytosol)
   Genes: WP_038503299.1 or WP_038503307.1

8. 3-hydroxyacyl-CoA dehydratase (3-hydroxyhexadecanoyl-CoA) (ECOAH7), EC 4.2.1.74
   (S)-3-Hydroxyhexadecanoyl-CoA <-> H2O + Trans-Hexadec-2-enoyl-CoA  (cytosol)
   Genes: WP_038503299.1 or WP_038503307.1

9. 3-cis-2-trans-enoyl-CoA isomerase (CTECOAI8), EC 5.3.3.8
   Octadecenoyl-CoA (n-C18:1CoA) <-> Trans-Octadec-2-enoyl-CoA  (cytosol)
   Genes: WP_038503299.1 or WP_038503307.1

10. 3-hydroxyacyl-CoA dehydratase (3-hydroxyoctadecanoyl-CoA) (ECOAH8), EC 4.2.1.134
   (S)-3-Hydroxyoctadecanoyl-CoA <-> H2O + Trans-Octadec-2-enoyl-CoA  (cytosol)
   Genes: WP_038503299.1 or WP_038503307.1

11. Acetyl-CoA C-acetyltransferase (ACACT1r), EC 2.3.1.9
   2 Acetyl-CoA <-> Acetoacetyl-CoA + Coenzyme A  (cytosol)
   Genes: WP_038503301.1

12. 3-hydroxyacyl-CoA dehydrogenase (acetoacetyl-CoA) (HACD1), EC 1.1.1.35
   Acetoacetyl-CoA + H+ + Nicotinamide adenine dinucleotide - reduced <-> (S)-3-Hydroxybutanoyl-CoA + Nicotinamide adenine dinucleotide  (cytosol)
   Genes: WP_038503299.1

13. 3-hydroxyacyl-CoA dehydratase (3-hydroxybutanoyl-CoA) (ECOAH1), EC 4.2.1.55
   (S)-3-Hydroxybutanoyl-CoA <-> Crotonoyl-CoA + H2O  (cytosol)
   Genes: WP_038503299.1 or WP_038503307.1

14. 3-hydroxyacyl-CoA dehydrogenase (acetoacetyl-CoA) (HACD1i), EC 1.1.1.35
   (S)-3-Hydroxybutanoyl-CoA + Nicotinamide adenine dinucleotide -> Acetoacetyl-CoA + H+ + Nicotinamide adenine dinucleotide - reduced  (cytosol)
   Genes: WP_038501959.1 or WP_038503299.1

15. 3-ketoacyl-CoA thiolase (KAT1), EC 2.3.1.9
   Acetoacetyl-CoA + Coenzyme A -> 2 Acetyl-CoA  (cytosol)
   Genes: WP_038503301.1

16. Acetyl-CoA C-acyltransferase (butanoyl-CoA) (r) (ACACT2r), EC 2.3.1.9
   Acetyl-CoA + Butanoyl-CoA <-> 3-Oxohexanoyl-CoA + Coenzyme A  (cytosol)
   Genes: WP_038503301.1

17. 3-hydroxyacyl-CoA dehydrogenase (3-oxohexanoyl-CoA) (HACD2), EC 1.1.1.35
   3-Oxohexanoyl-CoA + H+ + Nicotinamide adenine dinucleotide - reduced <-> (S)-3-Hydroxyhexanoyl-CoA + Nicotinamide adenine dinucleotide  (cytosol)
   Genes: WP_038503299.1

18. 3-hydroxyacyl-CoA dehydratase (3-hydroxyhexanoyl-CoA) (ECOAH2), EC 4.2.1.74
   (S)-3-Hydroxyhexanoyl-CoA <-> H2O + Trans-Hex-2-enoyl-CoA  (cytosol)
   Genes: WP_038503299.1 or WP_038503307.1

19. 3-hydroxyacyl-CoA dehydrogenase (3-oxohexanoyl-CoA) (HACD2i), EC 1.1.1.35
   (S)-3-Hydroxyhexanoyl-CoA + Nicotinamide adenine dinucleotide -> 3-Oxohexanoyl-CoA + H+ + Nicotinamide adenine dinucleotide - reduced  (cytosol)
   Genes: WP_038501959.1 or WP_038503299.1

20. Acetyl-CoA C-acyltransferase (hexanoyl-CoA) (r) (ACACT3r), EC 2.3.1.9
   Acetyl-CoA + Hexanoyl-CoA (n-C6:0CoA) <-> 3-Oxooctanoyl-CoA + Coenzyme A  (cytosol)
   Genes: WP_038503301.1

21. 3-hydroxyacyl-CoA dehydrogenase (3-oxooctanoyl-CoA) (HACD3), EC 1.1.1.35
   3-Oxooctanoyl-CoA + H+ + Nicotinamide adenine dinucleotide - reduced <-> (S)-3-Hydroxyoctanoyl-CoA + Nicotinamide adenine dinucleotide  (cytosol)
   Genes: WP_038503299.1

22. 3-hydroxyacyl-CoA dehydrogenase (3-oxooctanoyl-CoA) (HACD3i), EC 1.1.1.35
   (S)-3-Hydroxyoctanoyl-CoA + Nicotinamide adenine dinucleotide -> 3-Oxooctanoyl-CoA + H+ + Nicotinamide adenine dinucleotide - reduced  (cytosol)
   Genes: WP_038501959.1 or WP_038503299.1

23. Acetyl-CoA C-acyltransferase (octanoyl-CoA) (r) (ACACT4r), EC 2.3.1.9
   Acetyl-CoA + Octanoyl-CoA (n-C8:0CoA) <-> 3-Oxodecanoyl-CoA + Coenzyme A  (cytosol)
   Genes: WP_038503301.1

24. 3-hydroxyacyl-CoA dehydrogenase (3-oxodecanoyl-CoA) (HACD4), EC 1.1.1.35
   3-Oxodecanoyl-CoA + H+ + Nicotinamide adenine dinucleotide - reduced <-> (S)-3-Hydroxydecanoyl-CoA + Nicotinamide adenine dinucleotide  (cytosol)
   Genes: WP_038503299.1

25. 3-hydroxyacyl-CoA dehydratase (3-hydroxydecanoyl-CoA) (ECOAH4), EC 4.2.1.74
   (S)-3-Hydroxydecanoyl-CoA <-> Trans-Dec-2-enoyl-CoA + H2O  (cytosol)
   Genes: WP_038503299.1 or WP_038503307.1

26. 3-hydroxyacyl-CoA dehydrogenase (3-oxodecanoyl-CoA) (HACD4i), EC 1.1.1.35
   (S)-3-Hydroxydecanoyl-CoA + Nicotinamide adenine dinucleotide -> 3-Oxodecanoyl-CoA + H+ + Nicotinamide adenine dinucleotide - reduced  (cytosol)
   Genes: WP_038501959.1 or WP_038503299.1

27. Acetyl-CoA C-acyltransferase (dodecanoyl-CoA) (r) (ACACT6r), EC 2.3.1.9
   Acetyl-CoA + Dodecanoyl-CoA (n-C12:0CoA) <-> 3-Oxotetradecanoyl-CoA + Coenzyme A  (cytosol)
   Genes: WP_038503301.1

28. 3-hydroxyacyl-CoA dehydrogenase (3-oxotetradecanoyl-CoA) (HACD6), EC 1.1.1.35
   3-Oxotetradecanoyl-CoA + H+ + Nicotinamide adenine dinucleotide - reduced <-> (S)-3-Hydroxytetradecanoyl-CoA + Nicotinamide adenine dinucleotide  (cytosol)
   Genes: WP_038503299.1

29. 3-hydroxyacyl-CoA dehydrogenase (3-oxotetradecanoyl-CoA) (HACD6i), EC 1.1.1.35
   (S)-3-Hydroxytetradecanoyl-CoA + Nicotinamide adenine dinucleotide -> 3-Oxotetradecanoyl-CoA + H+ + Nicotinamide adenine dinucleotide - reduced  (cytosol)
   Genes: WP_038501959.1 or WP_038503299.1

30. Acetyl-CoA C-acyltransferase (tetradecanoyl-CoA) (r) (ACACT7r), EC 2.3.1.9
   Acetyl-CoA + Tetradecanoyl-CoA (n-C14:0CoA) <-> 3-Oxohexadecanoyl-CoA + Coenzyme A  (cytosol)
   Genes: WP_038503301.1

31. 3-hydroxyacyl-CoA dehydrogenase (3-oxohexadecanoyl-CoA) (HACD7), EC 1.1.1.35
   3-Oxohexadecanoyl-CoA + H+ + Nicotinamide adenine dinucleotide - reduced <-> (S)-3-Hydroxyhexadecanoyl-CoA + Nicotinamide adenine dinucleotide  (cytosol)
   Genes: WP_038503299.1

32. 3-hydroxyacyl-CoA dehydrogenase (3-oxohexadecanoyl-CoA) (HACD7i), EC 1.1.1.35
   (S)-3-Hydroxyhexadecanoyl-CoA + Nicotinamide adenine dinucleotide -> 3-Oxohexadecanoyl-CoA + H+ + Nicotinamide adenine dinucleotide - reduced  (cytosol)
   Genes: WP_038501959.1 or WP_038503299.1

33. Acetyl-CoA acyltransferase (hexadecanoyl-CoA), (r) (ACACT8r)
   3-Oxooctadecanoyl-CoA + Coenzyme A <-> Acetyl-CoA + Palmitoyl-CoA (n-C16:0CoA)  (cytosol)
   Genes: WP_038503301.1

34. Acetyl-CoA carboxylase (ACCOAC), EC 6.4.1.2
   Acetyl-CoA + ATP + Bicarbonate -> ADP + H+ + Malonyl-CoA + Phosphate  (cytosol)

35. Malonyl-CoA-ACP transacylase (MCOATA), EC 2.3.1.86
   Acyl carrier protein + Malonyl-CoA <-> Coenzyme A + Malonyl-[acyl-carrier protein]  (cytosol)
   Genes: WP_038502306.1

36. Beta-ketoacyl-ACP synthase (KAS14), EC 2.3.1.86
   Acetyl-ACP + H+ + Malonyl-[acyl-carrier protein] -> Acyl carrier protein + Acetoacetyl-ACP + CO2  (cytosol)
   Genes: WP_038502301.1

37. Malonyl-ACP decarboxylase (MACPD), EC 4.1.1.87
   H+ + Malonyl-[acyl-carrier protein] -> Acetyl-ACP + CO2  (cytosol)
   Genes: WP_038502301.1

38. Acetyl-CoA C-acyltransferase (decanoyl-CoA) (r) (ACACT5r), EC 2.3.1.9
   3-Oxododecanoyl-CoA + Coenzyme A -> Acetyl-CoA + Decanoyl-CoA (n-C10:0CoA)  (cytosol)
   Genes: WP_038503301.1

39. 3-hydroxyacyl-CoA dehydrogenase (3-oxododecanoyl-CoA) (HACD5), EC 1.1.1.35
   3-Oxododecanoyl-CoA + H+ + Nicotinamide adenine dinucleotide - reduced <-> (S)-3-Hydroxydodecanoyl-CoA + Nicotinamide adenine dinucleotide  (cytosol)
   Genes: WP_038503299.1

40. 3-hydroxyacyl-CoA dehydrogenase (3-oxododecanoyl-CoA) (HACD5i), EC 1.1.1.35
   (S)-3-Hydroxydodecanoyl-CoA + Nicotinamide adenine dinucleotide -> 3-Oxododecanoyl-CoA + H+ + Nicotinamide adenine dinucleotide - reduced  (cytosol)
   Genes: WP_038501959.1 or WP_038503299.1

41. 3-hydroxyacyl-CoA dehydrogenase (3-oxooctadecanoyl-CoA), peroxisomal (HACD8), EC 1.1.1.35
   3-Oxooctadecanoyl-CoA + H+ + Nicotinamide adenine dinucleotide - reduced <-> (S)-3-Hydroxyoctadecanoyl-CoA + Nicotinamide adenine dinucleotide  (cytosol)
   Genes: WP_038503299.1

42. 3-hydroxyacyl-CoA dehydrogenase (3-oxooctadecanoyl-CoA) (HACD8i), EC 1.1.1.35
   (S)-3-Hydroxyoctadecanoyl-CoA + Nicotinamide adenine dinucleotide -> 3-Oxooctadecanoyl-CoA + H+ + Nicotinamide adenine dinucleotide - reduced  (cytosol)
   Genes: WP_038503299.1